MapMan bin: Cell division > plastid division > plastid separation
Species: Manihot esculenta
Database: MapMan bin assignment (MapMan store resource 540)
Identifier: 13.5.4
Parent bin: Cell division > plastid division
Child terms with annotated genes: Cell division > plastid division > plastid separation > myosin adaptor protein (CLMP) (1); Cell division > plastid division > plastid separation > regulatory protein (CRL) (2); Cell division > plastid division > plastid separation > plastid-nucleoid partitioning factor (YLMG1) (1)

Cell division > plastid division > plastid separation > myosin adaptor protein (CLMP) (1):
manes.s086400

Cell division > plastid division > plastid separation > regulatory protein (CRL) (2):
- LOC110617774 (chromophore lyase CRL, chloroplastic)
- LOC110631401 (chromophore lyase CRL, chloroplastic)

Cell division > plastid division > plastid separation > plastid-nucleoid partitioning factor (YLMG1) (1):
LOC110628964
